PlantSEED subsystem: Homomethionine biosynthesis

Organism: Coccomyxa subellipsoidea C-169. PlantSEED functional roles with their genes and reactions; genes were assigned by protein similarity to curated Arabidopsis enzymes.

2-oxo-5-methylthiopentanoate transaminase (EC 2.6.1.-)
  genes: 26582
  8-Methylthio-2-octanoic acid + Amino-Acids-20 <=> Tetrahomomethionine + 2-Oxo-carboxylates
  10-Methylthio-2-decanoic acid + Amino-Acids-20 <=> Hexahomomethionine + 2-Oxo-carboxylates
  2-Oxo-6-methylthiohexanoic acid + Amino-Acids-20 <=> Dihomomethionine + 2-Oxo-carboxylates
  9-Methylthio-2-nonanoic acid + Amino-Acids-20 <=> Pentahomomethionine + 2-Oxo-carboxylates
  2-Oxo-7-methylthioheptanoic acid + Amino-Acids-20 <=> Trihomomethionine + 2-Oxo-carboxylates
  2-Oxo-5-methylthiopentanoic acid + Amino-Acids-20 <=> Homomethionine + 2-Oxo-carboxylates

Class: Amino acids; Specialized metabolism

MetaCyc pathways covered: L-homomethionine biosynthesis; aliphatic glucosinolate biosynthesis, side chain elongation cycle